A KEGG organism pathway
Organism: Pyrobaculum oguniense (Prokaryotes > Archaea > Thermoproteota > Pyrobaculum)
The steps and any description are KEGG's general ones. This genome's genes are matched to them by orthology.

## Reactions
- 2,4-Diamino-6-nitrotoluene <=> 2,4-Diamino-6-hydroxylaminotoluene (R08034, EC 1.12.99.6, 1.2.7.1). Catalysed by pyruvate ferredoxin oxidoreductase alpha subunit: Pogu_0428, Pogu_2285; pyruvate ferredoxin oxidoreductase beta subunit: Pogu_0429, Pogu_2284; pyruvate ferredoxin oxidoreductase delta subunit: Pogu_0427, Pogu_2286; pyruvate ferredoxin oxidoreductase gamma subunit: Pogu_0426, Pogu_2287; hydrogenase large subunit: Pogu_0917; hydrogenase small subunit: Pogu_0914.
- 2,4-Diamino-6-hydroxylaminotoluene <=> 2,4,6-Triaminotoluene (R08035, EC 1.8.1.22). Catalysed by dissimilatory sulfite reductase alpha subunit: Pogu_0993, Pogu_1015, Pogu_1026; dissimilatory sulfite reductase beta subunit: Pogu_0994, Pogu_1014, Pogu_1027.

Name of this pathway: Nitrotoluene degradation - Pyrobaculum oguniense
KEGG pathway pog00633
Class: Metabolism > Xenobiotics biodegradation and metabolism
